Pathway: Carbon fixation in photosynthetic organisms - Elusimicrobium posterum
KEGG pathway epm00710
Organism: Elusimicrobium posterum (Prokaryotes > Bacteria > Elusimicrobiota > Elusimicrobium)
Derived from the reference map by orthology, which does not show that the pathway is active here.
Only part of this genome's gene assignments is listed here.
Class: Metabolism > Energy metabolism

Reactions
- D-Fructose 6-phosphate + D-Glyceraldehyde 3-phosphate <=> D-Erythrose 4-phosphate + D-Xylulose 5-phosphate (R01067, EC 2.2.1.1). Catalysed by transketolase: Dip510_000701.
- Sedoheptulose 7-phosphate + D-Glyceraldehyde 3-phosphate <=> D-Ribose 5-phosphate + D-Xylulose 5-phosphate (R01641, EC 2.2.1.1). Catalysed by transketolase: Dip510_000701.
